A KEGG organism pathway
Organism: Xiphophorus maculatus (southern platyfish) (Eukaryotes > Animals > Fishes > other Teleostei)
Derived from the reference map by orthology, which does not show that the pathway is active here.

Reaction sequence 1:
(1) Cholesterol => 20alpha-Hydroxycholesterol. Cholesterol + Oxygen + 2 H+ + 2 Reduced adrenal ferredoxin <=> 20alpha-Hydroxycholesterol + H2O + 2 Oxidized adrenal ferredoxin (R01454, EC 1.14.15.6). Catalysed by cholesterol monooxygenase (side-chain-cleaving): 102235384.
(2) 20alpha-Hydroxycholesterol => 20alpha,22beta-Dihydroxycholesterol. 20alpha-Hydroxycholesterol + Oxygen + 2 Reduced adrenal ferredoxin + 2 H+ <=> 20alpha,22beta-Dihydroxycholesterol + H2O + 2 Oxidized adrenal ferredoxin (R04854, EC 1.14.15.6). Catalysed by cholesterol monooxygenase (side-chain-cleaving): 102235384.
(3) From the substrate of step 1: Cholesterol => 22(R)-Hydroxycholesterol. Cholesterol + Oxygen + 2 Reduced adrenal ferredoxin + 2 H+ <=> 22(R)-Hydroxycholesterol + H2O + 2 Oxidized adrenal ferredoxin (R02723, EC 1.14.15.6). Catalysed by cholesterol monooxygenase (side-chain-cleaving): 102235384.
(4) 22(R)-Hydroxycholesterol => 20alpha,22beta-Dihydroxycholesterol. 22(R)-Hydroxycholesterol + Oxygen + 2 Reduced adrenal ferredoxin + 2 H+ <=> 20alpha,22beta-Dihydroxycholesterol + H2O + 2 Oxidized adrenal ferredoxin (R04855, EC 1.14.15.6). Catalysed by cholesterol monooxygenase (side-chain-cleaving): 102235384.
(5) 20alpha,22beta-Dihydroxycholesterol => Pregnenolone. 20alpha,22beta-Dihydroxycholesterol + Oxygen + 2 Reduced adrenal ferredoxin + 2 H+ <=> 4-Methylpentanal + Pregnenolone + 2 H2O + 2 Oxidized adrenal ferredoxin (R03933, EC 1.14.15.6). Catalysed by cholesterol monooxygenase (side-chain-cleaving): 102235384.
(6) Pregnenolone <=> Progesterone. Pregnenolone + NAD+ <=> Progesterone + NADH + H+ (R02216, EC 1.1.1.145, 5.3.3.1). Catalysed by 3beta-hydroxy-Delta5-steroid dehydrogenase / steroid Delta-isomerase: hsd3b1 (102228303).

Reaction sequence 2:
(1) Pregnenolone => 17alpha-Hydroxypregnenolone. Pregnenolone + [Reduced NADPH---hemoprotein reductase] + Oxygen <=> 17alpha-Hydroxypregnenolone + [Oxidized NADPH---hemoprotein reductase] + H2O (R03783, EC 1.14.14.19). Catalysed by steroid 17alpha-monooxygenase / 17alpha-hydroxyprogesterone deacetylase: cyp17a1 (102238057), 102221767.
(2) 17alpha-Hydroxypregnenolone => Dehydroepiandrosterone. 17alpha-Hydroxypregnenolone + [Reduced NADPH---hemoprotein reductase] + Oxygen <=> Dehydroepiandrosterone + Acetate + [Oxidized NADPH---hemoprotein reductase] + H2O (R08517, EC 1.14.14.32). Catalysed by steroid 17alpha-monooxygenase / 17alpha-hydroxyprogesterone deacetylase: cyp17a1, 102221767.
(3) Dehydroepiandrosterone => Androstenedione. Dehydroepiandrosterone + NAD+ <=> Androstenedione + NADH + H+ (R01837, EC 1.1.1.145, 5.3.3.1). Catalysed by 3beta-hydroxy-Delta5-steroid dehydrogenase / steroid Delta-isomerase: hsd3b1.
(4) Androstenedione => 19-Hydroxyandrost-4-ene-3,17-dione. Androstenedione + [Reduced NADPH---hemoprotein reductase] + Oxygen <=> 19-Hydroxyandrost-4-ene-3,17-dione + [Oxidized NADPH---hemoprotein reductase] + H2O (R01840, EC 1.14.14.14). Catalysed by aromatase: cyp19a1a (102231498), cyp19a1b (102236527).
(5) 19-Hydroxyandrost-4-ene-3,17-dione => 19-Oxoandrost-4-ene-3,17-dione. 19-Hydroxyandrost-4-ene-3,17-dione + [Reduced NADPH---hemoprotein reductase] + Oxygen <=> 19-Oxoandrost-4-ene-3,17-dione + [Oxidized NADPH---hemoprotein reductase] + 2 H2O (R04759, EC 1.14.14.14). Catalysed by aromatase: cyp19a1a, cyp19a1b.
(6) 19-Oxoandrost-4-ene-3,17-dione => Estrone. 19-Oxoandrost-4-ene-3,17-dione + Oxygen + [Reduced NADPH---hemoprotein reductase] <=> Estrone + Formate + [Oxidized NADPH---hemoprotein reductase] + H2O (R02351, EC 1.14.14.14). Catalysed by aromatase: cyp19a1a, cyp19a1b.

Reaction sequence 3:
(1) Pregnenolone => 17alpha-Hydroxypregnenolone. Reaction R03783 (cyp17a1, 102221767), as in step 1 of reaction sequence 2.
(2) 17alpha-Hydroxypregnenolone => Dehydroepiandrosterone. Reaction R08517 (cyp17a1, 102221767), as in step 2 of reaction sequence 2.
(3) Dehydroepiandrosterone => Androstenedione. Reaction R01837 (hsd3b1), as in step 3 of reaction sequence 2.
(4) Androstenedione <=> Testosterone. Testosterone + NAD+ <=> Androstenedione + NADH + H+ (R01836, EC 1.1.1.239). Catalysed by 17beta-estradiol 17-dehydrogenase / 3alpha(17beta)-hydroxysteroid dehydrogenase (NAD+) / 3-oxoacyl-[acyl-carrier protein] reductase alpha subunit: hsd17b8 (102218211). Alternatively: Testosterone + NADP+ <=> Androstenedione + NADPH + H+ (R01838, EC 1.1.1.64). Catalysed by testosterone 17beta-dehydrogenase (NADP+): hsd17b3 (102216624).
(5) Testosterone => Dihydrotestosterone. Dihydrotestosterone + NADP+ <=> Testosterone + NADPH + H+ (R02497, EC 1.3.1.22). Catalysed by 3-oxo-5-alpha-steroid 4-dehydrogenase 1: srd5a1 (102220105); 3-oxo-5-alpha-steroid 4-dehydrogenase 2: srd5a2b (102230435), 102228249; 3-oxo-5-alpha-steroid 4-dehydrogenase 3 / polyprenol reductase: srd5a3 (102237479).

Reaction sequence 4:
(1) Progesterone => 17alpha-Hydroxyprogesterone. Progesterone + [Reduced NADPH---hemoprotein reductase] + Oxygen <=> 17alpha-Hydroxyprogesterone + [Oxidized NADPH---hemoprotein reductase] + H2O (R02211, EC 1.14.14.19). Catalysed by steroid 17alpha-monooxygenase / 17alpha-hydroxyprogesterone deacetylase: cyp17a1, 102221767.
(2) 17alpha-Hydroxyprogesterone => 11-Deoxycortisol. 17alpha-Hydroxyprogesterone + [Reduced NADPH---hemoprotein reductase] + Oxygen <=> 11-Deoxycortisol + [Oxidized NADPH---hemoprotein reductase] + H2O (R03326, EC 1.14.14.16). Catalysed by steroid 21-monooxygenase: cyp21a2 (102218645).
(3) 11-Deoxycortisol => Cortisol. 11-Deoxycortisol + 2 Reduced ferredoxin + Oxygen + 2 H+ <=> Cortisol + 2 Oxidized ferredoxin + H2O (R02843, EC 1.14.15.4). Catalysed by steroid 11beta-monooxygenase: 102236274.
(4) Cortisol => Cortisone. Cortisol + NAD+ <=> Cortisone + NADH + H+ (R02834, EC 1.1.1.-). Catalysed by corticosteroid 11-beta-dehydrogenase isozyme 2: 106700365, 111608364. Alternatively: Cortisol + NADP+ <=> Cortisone + NADPH + H+ (R02836, EC 1.1.1.146). Catalysed by corticosteroid 11-beta-dehydrogenase isozyme 1: 102233382, 102223004.

Reaction sequence 5 (genes listed for only part of it):
(1) Pregnenolone => 17alpha-Hydroxypregnenolone. Reaction R03783 (cyp17a1, 102221767), as in step 1 of reaction sequence 2.
(2) 17alpha-Hydroxypregnenolone <=> 17alpha-Hydroxyprogesterone. 17alpha-Hydroxypregnenolone + NAD+ <=> 17alpha-Hydroxyprogesterone + NADH + H+ (R03327, EC 1.1.1.145, 5.3.3.1). Catalysed by 3beta-hydroxy-Delta5-steroid dehydrogenase / steroid Delta-isomerase: hsd3b1.
(3) 17alpha-Hydroxyprogesterone => 5alpha-Pregnan-17alpha-ol-3,20-dione. 5alpha-Pregnan-17alpha-ol-3,20-dione + NADP+ <=> 17alpha-Hydroxyprogesterone + NADPH + H+ (R13215, EC 1.3.1.22). Catalysed by 3-oxo-5-alpha-steroid 4-dehydrogenase 1: srd5a1.
(4) 5alpha-Pregnan-17alpha-ol-3,20-dione => 5alpha-Pregnane-3alpha,17alpha-diol-20-one. Reaction R13216 or R13217. No gene is listed for this step.
(5) 5alpha-Pregnane-3alpha,17alpha-diol-20-one => Androsterone. 5alpha-Pregnane-3alpha,17alpha-diol-20-one + [Reduced NADPH---hemoprotein reductase] + Oxygen <=> Androsterone + Acetate + [Oxidized NADPH---hemoprotein reductase] + H2O (R13218, EC 1.14.14.32). Catalysed by steroid 17alpha-monooxygenase / 17alpha-hydroxyprogesterone deacetylase: cyp17a1, 102221767.
(6) Androsterone => Androstan-3alpha,17beta-diol. Androsterone + NADPH + H+ <=> Androstan-3alpha,17beta-diol + NADP+ (R13219, EC 1.1.1.64). Catalysed by testosterone 17beta-dehydrogenase (NADP+): hsd17b3.
(7) Androstan-3alpha,17beta-diol => Dihydrotestosterone. Reaction R04330 or R08963. No gene is listed for this step.

Reaction sequence 6 (genes listed for only part of it):
(1) Progesterone => 11-Deoxycorticosterone. Progesterone + [Reduced NADPH---hemoprotein reductase] + Oxygen <=> 11-Deoxycorticosterone + [Oxidized NADPH---hemoprotein reductase] + H2O (R02213, EC 1.14.14.16). Catalysed by steroid 21-monooxygenase: cyp21a2.
(2) 11-Deoxycorticosterone => Corticosterone. 11-Deoxycorticosterone + 2 Reduced ferredoxin + Oxygen + 2 H+ <=> Corticosterone + 2 Oxidized ferredoxin + H2O (R03851, EC 1.14.15.4). Catalysed by steroid 11beta-monooxygenase: 102236274.
(3) Corticosterone => 18-Hydroxycorticosterone. Reaction R03262. No gene is listed for this step.
(4) 18-Hydroxycorticosterone => Aldosterone. Reaction R03263. No gene is listed for this step.

Further reactions:
* Pregnenolone => 21-Hydroxypregnenolone. Pregnenolone + [Reduced NADPH---hemoprotein reductase] + Oxygen <=> 21-Hydroxypregnenolone + [Oxidized NADPH---hemoprotein reductase] + H2O (R03784, EC 1.14.14.16). Catalysed by steroid 21-monooxygenase: cyp21a2.
* 21-Hydroxypregnenolone => 11-Deoxycorticosterone. 21-Hydroxypregnenolone + NAD+ <=> 11-Deoxycorticosterone + NADH + H+ (R04163, EC 1.1.1.145, 5.3.3.1). Catalysed by 3beta-hydroxy-Delta5-steroid dehydrogenase / steroid Delta-isomerase: hsd3b1.
* 11-Deoxycorticosterone => 5alpha-Dihydrodeoxycorticosterone. 11-Deoxycorticosterone + NADPH + H+ <=> 5alpha-Dihydrodeoxycorticosterone + NADP+ (R08954, EC 1.3.1.22). Catalysed by 3-oxo-5-alpha-steroid 4-dehydrogenase 1: srd5a1; 3-oxo-5-alpha-steroid 4-dehydrogenase 2: srd5a2b, 102228249; 3-oxo-5-alpha-steroid 4-dehydrogenase 3 / polyprenol reductase: srd5a3.
* Pregnenolone => 7alpha-Hydroxypregnenolone. Pregnenolone + NADPH + H+ + Oxygen <=> 7alpha-Hydroxypregnenolone + NADP+ + H2O (R08943, EC 1.14.14.29). Catalysed by 25/26-hydroxycholesterol 7alpha-hydroxylase: cyp7b1 (102223762).
* Pregnenolone => 3beta-Hydroxypregn-5-en-20-one sulfate. Pregnenolone + 3'-Phosphoadenylyl sulfate <=> 3beta-Hydroxypregn-5-en-20-one sulfate + Adenosine 3',5'-bisphosphate (R08978, EC 2.8.2.2). Catalysed by alcohol sulfotransferase: sult2st3 (102233316), 102227112.
* 17alpha-Hydroxypregnenolone => 17alpha,21-Dihydroxypregnenolone. 17alpha-Hydroxypregnenolone + [Reduced NADPH---hemoprotein reductase] + Oxygen <=> 17alpha,21-Dihydroxypregnenolone + [Oxidized NADPH---hemoprotein reductase] + H2O (R04675, EC 1.14.14.16). Catalysed by steroid 21-monooxygenase: cyp21a2.
* 17alpha,21-Dihydroxypregnenolone => 11-Deoxycortisol. 11-Deoxycortisol + H+ + NADH <=> 17alpha,21-Dihydroxypregnenolone + NAD+ (R04849, EC 1.1.1.145, 5.3.3.1). Catalysed by 3beta-hydroxy-Delta5-steroid dehydrogenase / steroid Delta-isomerase: hsd3b1.
* 17alpha,21-Dihydroxypregnenolone => 11beta,17alpha,21-Trihydroxypregnenolone. 17alpha,21-Dihydroxypregnenolone + 2 Reduced ferredoxin + Oxygen + 2 H+ <=> 11beta,17alpha,21-Trihydroxypregnenolone + 2 Oxidized ferredoxin + H2O (R04850, EC 1.14.15.4). Catalysed by steroid 11beta-monooxygenase: 102236274.
* 11beta,17alpha,21-Trihydroxypregnenolone => Cortisol. Cortisol + H+ + NADH <=> 11beta,17alpha,21-Trihydroxypregnenolone + NAD+ (R02840, EC 1.1.1.145, 5.3.3.1). Catalysed by 3beta-hydroxy-Delta5-steroid dehydrogenase / steroid Delta-isomerase: hsd3b1.
* Cortisol => Dihydrocortisol. Dihydrocortisol + NADP+ <=> Cortisol + NADPH + H+ (R02841, EC 1.3.1.3). Catalysed by 3-oxo-5-beta-steroid 4-dehydrogenase: 102235761, 102229839.
* 11beta-Hydroxyandrost-4-ene-3,17-dione => Adrenosterone. 11beta-Hydroxyandrost-4-ene-3,17-dione + NADP+ <=> Adrenosterone + NADPH + H+ (R04758, EC 1.1.1.146). Catalysed by corticosteroid 11-beta-dehydrogenase isozyme 1: 102233382, 102223004.
* 11beta-Hydroxyandrost-4-ene-3,17-dione => 11beta,17beta-Dihydroxy-4-androsten-3-one. 11beta,17beta-Dihydroxy-4-androsten-3-one + NAD+ <=> 11beta-Hydroxyandrost-4-ene-3,17-dione + NADH + H+ (R08945, EC 1.1.1.62). Catalysed by 17beta-estradiol 17-dehydrogenase: hsd17b1 (102226982); 17beta-estradiol 17-dehydrogenase / very-long-chain 3-oxoacyl-CoA reductase: hsd17b12a (102227570), hsd17b12b (102221080), 102222061, 102236840; 17beta-estradiol 17-dehydrogenase / 3alpha(17beta)-hydroxysteroid dehydrogenase (NAD+) / 3-oxoacyl-[acyl-carrier protein] reductase alpha subunit: hsd17b8; 17beta-estradiol 17-dehydrogenase / 3beta-hydroxysteroid 3-dehydrogenase: hsd17b7 (102225591), hsd17b7 (102223080).
* 11beta-Hydroxyandrost-4-ene-3,17-dione => 11beta,17beta-Dihydroxy-4-androsten-3-one. 11beta,17beta-Dihydroxy-4-androsten-3-one + NADP+ <=> 11beta-Hydroxyandrost-4-ene-3,17-dione + NADPH + H+ (R08980, EC 1.1.1.62). Catalysed by 17beta-estradiol 17-dehydrogenase: hsd17b1; 17beta-estradiol 17-dehydrogenase / very-long-chain 3-oxoacyl-CoA reductase: hsd17b12a, hsd17b12b, 102222061, 102236840; 17beta-estradiol 17-dehydrogenase / 3alpha(17beta)-hydroxysteroid dehydrogenase (NAD+) / 3-oxoacyl-[acyl-carrier protein] reductase alpha subunit: hsd17b8; 17beta-estradiol 17-dehydrogenase / 3beta-hydroxysteroid 3-dehydrogenase: hsd17b7.
* 17alpha-Hydroxyprogesterone => 21-Deoxycortisol. 17alpha-Hydroxyprogesterone + 2 Reduced ferredoxin + Oxygen + 2 H+ <=> 21-Deoxycortisol + 2 Oxidized ferredoxin + H2O (R03329, EC 1.14.15.4). Catalysed by steroid 11beta-monooxygenase: 102236274.
* 21-Deoxycortisol => Cortisol. 21-Deoxycortisol + [Reduced NADPH---hemoprotein reductase] + Oxygen <=> Cortisol + [Oxidized NADPH---hemoprotein reductase] + H2O (R02838, EC 1.14.14.16). Catalysed by steroid 21-monooxygenase: cyp21a2.
* 21-Deoxycortisol => 11beta-Hydroxyandrost-4-ene-3,17-dione. 21-Deoxycortisol + [Reduced NADPH---hemoprotein reductase] + Oxygen <=> 11beta-Hydroxyandrost-4-ene-3,17-dione + Acetate + [Oxidized NADPH---hemoprotein reductase] + H2O (R13460, EC 1.14.14.32). Catalysed by steroid 17alpha-monooxygenase / 17alpha-hydroxyprogesterone deacetylase: cyp17a1, 102221767.
* 17alpha-Hydroxyprogesterone => Androstenedione. 17alpha-Hydroxyprogesterone + [Reduced NADPH---hemoprotein reductase] + Oxygen <=> Androstenedione + Acetate + [Oxidized NADPH---hemoprotein reductase] + H2O (R08518, EC 1.14.14.32). Catalysed by steroid 17alpha-monooxygenase / 17alpha-hydroxyprogesterone deacetylase: cyp17a1, 102221767.
* Androstenedione => 5beta-Androstane-3,17-dione. 5beta-Androstane-3,17-dione + NADP+ <=> H+ + NADPH + Androstenedione (R01835, EC 1.3.1.3). Catalysed by 3-oxo-5-beta-steroid 4-dehydrogenase: 102235761, 102229839.
* Etiocholanolone => Etiocholan-3alpha-ol-17-one 3-glucuronide. Etiocholanolone + UDP-glucuronate <=> Etiocholan-3alpha-ol-17-one 3-glucuronide + UDP (R04352, EC 2.4.1.17). Catalysed by glucuronosyltransferase: 102230510, 102217646, 102223826, 102221376, 102224680, 102234833, 102235116, 102223570, 102217393, ugt5g1 (102218139), 106700291, 111610258, 102220859, 102221111, 102232176, 102219349.
* Androstenedione => 11beta-Hydroxyandrost-4-ene-3,17-dione. 2 Reduced adrenal ferredoxin + Androstenedione + Oxygen + 2 H+ <=> 11beta-Hydroxyandrost-4-ene-3,17-dione + 2 Oxidized adrenal ferredoxin + H2O (R02725, EC 1.14.15.4). Catalysed by steroid 11beta-monooxygenase: 102236274.
* Androstenedione => 5alpha-Androstane-3,17-dione. 5alpha-Androstane-3,17-dione + NADP+ <=> Androstenedione + NADPH + H+ (R10242, EC 1.3.1.22). Catalysed by 3-oxo-5-alpha-steroid 4-dehydrogenase 1: srd5a1; 3-oxo-5-alpha-steroid 4-dehydrogenase 2: srd5a2b, 102228249; 3-oxo-5-alpha-steroid 4-dehydrogenase 3 / polyprenol reductase: srd5a3.
* Androsterone => Androsterone glucuronide. Androsterone + UDP-glucuronate <=> Androsterone glucuronide + UDP (R02478, EC 2.4.1.17). Catalysed by glucuronosyltransferase: 102230510, 102217646, 102223826, 102221376, 102224680, 102234833, 102235116, 102223570, 102217393, ugt5g1, 106700291, 111610258, 102220859, 102221111, 102232176, 102219349.
* 5alpha-Androstane-3,17-dione => Dihydrotestosterone. 5alpha-Androstane-3,17-dione + NADPH + H+ <=> Dihydrotestosterone + NADP+ (R13220, EC 1.1.1.64). Catalysed by testosterone 17beta-dehydrogenase (NADP+): hsd17b3.
* Cholesterol => Cholesterol sulfate. Cholesterol + 3'-Phosphoadenylyl sulfate <=> Cholesterol sulfate + Adenosine 3',5'-bisphosphate (R08977, EC 2.8.2.2). Catalysed by alcohol sulfotransferase: sult2st3, 102227112.
* 20alpha-Hydroxycholesterol => 17alpha,20alpha-Dihydroxycholesterol. 20alpha-Hydroxycholesterol + [Reduced NADPH---hemoprotein reductase] + Oxygen <=> 17alpha,20alpha-Dihydroxycholesterol + [Oxidized NADPH---hemoprotein reductase] + H2O (R04853, EC 1.14.14.19). Catalysed by steroid 17alpha-monooxygenase / 17alpha-hydroxyprogesterone deacetylase: cyp17a1, 102221767.
* 17alpha,20alpha-Dihydroxycholesterol => 4-Methylpentanal + 17alpha-Hydroxypregnenolone. 17alpha,20alpha-Dihydroxycholesterol + 2 Oxygen + 4 H+ + 4 Reduced adrenal ferredoxin <=> 17alpha-Hydroxypregnenolone + 4-Methylpentanal + 3 H2O + 4 Oxidized adrenal ferredoxin (R04676, EC 1.14.15.6). Catalysed by cholesterol monooxygenase (side-chain-cleaving): 102235384.
* Progesterone => 5alpha-Pregnane-3,20-dione. 5alpha-Pregnane-3,20-dione + NADP+ <=> Progesterone + NADPH + H+ (R02208, EC 1.3.1.22). Catalysed by 3-oxo-5-alpha-steroid 4-dehydrogenase 1: srd5a1; 3-oxo-5-alpha-steroid 4-dehydrogenase 2: srd5a2b, 102228249; 3-oxo-5-alpha-steroid 4-dehydrogenase 3 / polyprenol reductase: srd5a3.
* Allopregnanolone => 5alpha-Pregnane-3alpha,17alpha-diol-20-one. Allopregnanolone + [Reduced NADPH---hemoprotein reductase] + Oxygen <=> 5alpha-Pregnane-3alpha,17alpha-diol-20-one + [Oxidized NADPH---hemoprotein reductase] + H2O (R13213, EC 1.14.14.19). Catalysed by steroid 17alpha-monooxygenase / 17alpha-hydroxyprogesterone deacetylase: cyp17a1, 102221767.
* 5alpha-Pregnane-3,20-dione => 5alpha-Pregnan-17alpha-ol-3,20-dione. 5alpha-Pregnane-3,20-dione + [Reduced NADPH---hemoprotein reductase] + Oxygen <=> 5alpha-Pregnan-17alpha-ol-3,20-dione + [Oxidized NADPH---hemoprotein reductase] + H2O (R13212, EC 1.14.14.19). Catalysed by steroid 17alpha-monooxygenase / 17alpha-hydroxyprogesterone deacetylase: cyp17a1, 102221767.
* Progesterone <=> 5beta-Pregnane-3,20-dione. 5beta-Pregnane-3,20-dione + Acceptor <=> Progesterone + Reduced acceptor (R02215, EC 1.3.99.6). Catalysed by 3-oxo-5-beta-steroid 4-dehydrogenase: 102235761, 102229839.
* Progesterone => 11beta-Hydroxyprogesterone. Progesterone + 2 Reduced ferredoxin + Oxygen + 2 H+ <=> 11beta-Hydroxyprogesterone + 2 Oxidized ferredoxin + H2O (R02218, EC 1.14.15.4). Catalysed by steroid 11beta-monooxygenase: 102236274.
* 11beta-Hydroxyprogesterone => Corticosterone. 11beta-Hydroxyprogesterone + [Reduced NADPH---hemoprotein reductase] + Oxygen <=> Corticosterone + [Oxidized NADPH---hemoprotein reductase] + H2O (R03849, EC 1.14.14.16). Catalysed by steroid 21-monooxygenase: cyp21a2.
* Corticosterone => 11-Dehydrocorticosterone. Corticosterone + NAD+ <=> 11-Dehydrocorticosterone + NADH + H+ (R03847, EC 1.1.1.-). Catalysed by corticosteroid 11-beta-dehydrogenase isozyme 2: 106700365, 111608364.
* Corticosterone => 11-Dehydrocorticosterone. Corticosterone + NADP+ <=> 11-Dehydrocorticosterone + NADPH + H+ (R03848, EC 1.1.1.146). Catalysed by corticosteroid 11-beta-dehydrogenase isozyme 1: 102233382, 102223004.
* 11beta-Hydroxyprogesterone => 21-Deoxycortisol. 21-Deoxycortisol + [Oxidized NADPH---hemoprotein reductase] + H2O <=> 11beta-Hydroxyprogesterone + [Reduced NADPH---hemoprotein reductase] + Oxygen (R04852, EC 1.14.14.19). Catalysed by steroid 17alpha-monooxygenase / 17alpha-hydroxyprogesterone deacetylase: cyp17a1, 102221767.
* Progesterone => 5beta-Pregnane-3,20-dione. Progesterone + NADPH + H+ <=> 5beta-Pregnane-3,20-dione + NADP+ (R02219, EC 1.3.1.3). Catalysed by 3-oxo-5-beta-steroid 4-dehydrogenase: 102235761, 102229839.
* Dehydroepiandrosterone => Dehydroepiandrosterone sulfate. 3'-Phosphoadenylyl sulfate + Dehydroepiandrosterone <=> Adenosine 3',5'-bisphosphate + Dehydroepiandrosterone sulfate (R03405, EC 2.8.2.2). Catalysed by alcohol sulfotransferase: sult2st3, 102227112.
* Androstenediol => Testosterone. Testosterone + H+ + NADH <=> Androstenediol + NAD+ (R02499, EC 1.1.1.145, 5.3.3.1). Catalysed by 3beta-hydroxy-Delta5-steroid dehydrogenase / steroid Delta-isomerase: hsd3b1.
* Testosterone => 5beta-Dihydrotestosterone. 5beta-Dihydrotestosterone + NADP+ <=> Testosterone + NADPH + H+ (R02498, EC 1.3.1.3). Catalysed by 3-oxo-5-beta-steroid 4-dehydrogenase: 102235761, 102229839.
* Testosterone => 19-Hydroxytestosterone. Testosterone + [Reduced NADPH---hemoprotein reductase] + Oxygen <=> 19-Hydroxytestosterone + [Oxidized NADPH---hemoprotein reductase] + H2O (R02501, EC 1.14.14.14). Catalysed by aromatase: cyp19a1a, cyp19a1b.
* 19-Hydroxytestosterone => 19-Oxotestosterone. 19-Hydroxytestosterone + [Reduced NADPH---hemoprotein reductase] + Oxygen <=> 19-Oxotestosterone + [Oxidized NADPH---hemoprotein reductase] + 2 H2O (R04761, EC 1.14.14.14). Catalysed by aromatase: cyp19a1a, cyp19a1b.
* 19-Oxotestosterone => Estradiol-17beta. 19-Oxotestosterone + Oxygen + [Reduced NADPH---hemoprotein reductase] <=> Estradiol-17beta + Formate + [Oxidized NADPH---hemoprotein reductase] + H2O (R03087, EC 1.14.14.14). Catalysed by aromatase: cyp19a1a, cyp19a1b.
* Estradiol-17beta <=> Estrone. Estradiol-17beta + NAD+ <=> Estrone + NADH + H+ (R02352, EC 1.1.1.62). Catalysed by 17beta-estradiol 17-dehydrogenase: hsd17b1; 17beta-estradiol 17-dehydrogenase / very-long-chain 3-oxoacyl-CoA reductase: hsd17b12a, hsd17b12b, 102222061, 102236840; 17beta-estradiol 17-dehydrogenase / 3alpha(17beta)-hydroxysteroid dehydrogenase (NAD+) / 3-oxoacyl-[acyl-carrier protein] reductase alpha subunit: hsd17b8; 17beta-estradiol 17-dehydrogenase / 3beta-hydroxysteroid 3-dehydrogenase: hsd17b7.
* 2-Hydroxyestrone => 2-Methoxyestrone. 2-Hydroxyestrone + S-Adenosyl-L-methionine <=> 2-Methoxyestrone + S-Adenosyl-L-homocysteine (R04762, EC 2.1.1.6). Catalysed by catechol O-methyltransferase: comtb (102231465), tomt (102228895).
* 2-Methoxyestrone => 2-Methoxyestrone 3-glucuronide. 2-Methoxyestrone + UDP-glucuronate <=> 2-Methoxyestrone 3-glucuronide + UDP (R04353, EC 2.4.1.17). Catalysed by glucuronosyltransferase: 102230510, 102217646, 102223826, 102221376, 102224680, 102234833, 102235116, 102223570, 102217393, ugt5g1, 106700291, 111610258, 102220859, 102221111, 102232176, 102219349.
* Estrone => 16alpha-Hydroxyestrone. Estrone + H+ + Oxygen + NADPH <=> 16alpha-Hydroxyestrone + NADP+ + H2O (R02356, EC 1.14.14.1). Catalysed by cytochrome P450 family 3 subfamily A: 102219031, 111608645, 102222638, 111606488, 111606646, 111606645.
* Estrone => Estrone glucuronide. Estrone + UDP-glucuronate <=> Estrone glucuronide + UDP (R02358, EC 2.4.1.17). Catalysed by glucuronosyltransferase: 102230510, 102217646, 102223826, 102221376, 102224680, 102234833, 102235116, 102223570, 102217393, ugt5g1, 106700291, 111610258, 102220859, 102221111, 102232176, 102219349.
* Estradiol-17beta <=> Estrone. Estradiol-17beta + NADP+ <=> Estrone + NADPH + H+ (R02353, EC 1.1.1.62). Catalysed by 17beta-estradiol 17-dehydrogenase: hsd17b1; 17beta-estradiol 17-dehydrogenase / very-long-chain 3-oxoacyl-CoA reductase: hsd17b12a, hsd17b12b, 102222061, 102236840; 17beta-estradiol 17-dehydrogenase / 3alpha(17beta)-hydroxysteroid dehydrogenase (NAD+) / 3-oxoacyl-[acyl-carrier protein] reductase alpha subunit: hsd17b8; 17beta-estradiol 17-dehydrogenase / 3beta-hydroxysteroid 3-dehydrogenase: hsd17b7.
* Estradiol-17beta => 2-Hydroxyestradiol. Estradiol-17beta + H+ + Oxygen + NADH <=> 2-Hydroxyestradiol + NAD+ + H2O (R03088, EC 1.14.14.1). Catalysed by cytochrome P450 family 1 subfamily B1: cyp1b1 (102221787).
* 2-Hydroxyestradiol => 2-Methoxy-17beta-estradiol. 2-Hydroxyestradiol + S-Adenosyl-L-methionine <=> 2-Methoxy-17beta-estradiol + S-Adenosyl-L-homocysteine (R04764, EC 2.1.1.6). Catalysed by catechol O-methyltransferase: comtb, tomt.
* 2-Methoxy-17beta-estradiol => 2-Methoxy-estradiol-17beta 3-glucuronide. 2-Methoxy-17beta-estradiol + UDP-glucuronate <=> 2-Methoxy-estradiol-17beta 3-glucuronide + UDP (R04354, EC 2.4.1.17). Catalysed by glucuronosyltransferase: 102230510, 102217646, 102223826, 102221376, 102224680, 102234833, 102235116, 102223570, 102217393, ugt5g1, 106700291, 111610258, 102220859, 102221111, 102232176, 102219349.
* Estriol <=> 16alpha-Hydroxyestrone. Estriol + NAD+ <=> 16alpha-Hydroxyestrone + NADH + H+ (R04681, EC 1.1.1.62). Catalysed by 17beta-estradiol 17-dehydrogenase: hsd17b1; 17beta-estradiol 17-dehydrogenase / very-long-chain 3-oxoacyl-CoA reductase: hsd17b12a, hsd17b12b, 102222061, 102236840; 17beta-estradiol 17-dehydrogenase / 3alpha(17beta)-hydroxysteroid dehydrogenase (NAD+) / 3-oxoacyl-[acyl-carrier protein] reductase alpha subunit: hsd17b8; 17beta-estradiol 17-dehydrogenase / 3beta-hydroxysteroid 3-dehydrogenase: hsd17b7.
* Estriol <=> 16alpha-Hydroxyestrone. Estriol + NADP+ <=> 16alpha-Hydroxyestrone + NADPH + H+ (R04682, EC 1.1.1.62). Catalysed by 17beta-estradiol 17-dehydrogenase: hsd17b1; 17beta-estradiol 17-dehydrogenase / very-long-chain 3-oxoacyl-CoA reductase: hsd17b12a, hsd17b12b, 102222061, 102236840; 17beta-estradiol 17-dehydrogenase / 3alpha(17beta)-hydroxysteroid dehydrogenase (NAD+) / 3-oxoacyl-[acyl-carrier protein] reductase alpha subunit: hsd17b8; 17beta-estradiol 17-dehydrogenase / 3beta-hydroxysteroid 3-dehydrogenase: hsd17b7.
* Estriol => 16-Glucuronide-estriol. UDP-glucuronate + Estriol <=> UDP + 16-Glucuronide-estriol (R04683, EC 2.4.1.17). Catalysed by glucuronosyltransferase: 102230510, 102217646, 102223826, 102221376, 102224680, 102234833, 102235116, 102223570, 102217393, ugt5g1, 106700291, 111610258, 102220859, 102221111, 102232176, 102219349.
* Estradiol-17beta => 2-Hydroxyestradiol. Estradiol-17beta + H+ + Oxygen + NADPH <=> 2-Hydroxyestradiol + NADP+ + H2O (R03090, EC 1.14.14.1). Catalysed by cytochrome P450 family 1 subfamily B1: cyp1b1.
* Estradiol-17beta => Estradiol-17beta 3-glucuronide. Estradiol-17beta + UDP-glucuronate <=> Estradiol-17beta 3-glucuronide + UDP (R03091, EC 2.4.1.17). Catalysed by glucuronosyltransferase: 102230510, 102217646, 102223826, 102221376, 102224680, 102234833, 102235116, 102223570, 102217393, ugt5g1, 106700291, 111610258, 102220859, 102221111, 102232176, 102219349.
* Testosterone => Testosterone glucuronide. Testosterone + UDP-glucuronate <=> Testosterone glucuronide + UDP (R02502, EC 2.4.1.17). Catalysed by glucuronosyltransferase: 102230510, 102217646, 102223826, 102221376, 102224680, 102234833, 102235116, 102223570, 102217393, ugt5g1, 106700291, 111610258, 102220859, 102221111, 102232176, 102219349.
* Dehydroepiandrosterone <=> 16alpha-Hydroxydehydroepiandrosterone. Dehydroepiandrosterone + H+ + Oxygen + NADPH <=> 16alpha-Hydroxydehydroepiandrosterone + NADP+ + H2O (R03408, EC 1.14.14.1). Catalysed by cytochrome P450 family 3 subfamily A: 102219031, 111608645, 102222638, 111606488, 111606646, 111606645.
* 16alpha-Hydroxydehydroepiandrosterone => 16alpha-Hydroxyandrost-4-ene-3,17-dione. 16alpha-Hydroxyandrost-4-ene-3,17-dione + H+ + NADH <=> 16alpha-Hydroxydehydroepiandrosterone + NAD+ (R04678, EC 1.1.1.145, 5.3.3.1). Catalysed by 3beta-hydroxy-Delta5-steroid dehydrogenase / steroid Delta-isomerase: hsd3b1.
* Dehydroepiandrosterone => 7alpha-Hydroxydehydroepiandrosterone. Dehydroepiandrosterone + Oxygen + [Reduced NADPH---hemoprotein reductase] <=> 7alpha-Hydroxydehydroepiandrosterone + [Oxidized NADPH---hemoprotein reductase] + H2O (R08961, EC 1.14.14.23). Catalysed by cholesterol 7alpha-monooxygenase: cyp7a1 (102216615).
* Aldosterone => 11beta,21-Dihydroxy-3,20-oxo-5beta-pregnan-18-al. 11beta,21-Dihydroxy-3,20-oxo-5beta-pregnan-18-al + NADP+ <=> Aldosterone + NADPH + H+ (R03713, EC 1.3.1.3). Catalysed by 3-oxo-5-beta-steroid 4-dehydrogenase: 102235761, 102229839.
* Cortisone => 17alpha,21-Dihydroxy-5beta-pregnane-3,11,20-trione. 17alpha,21-Dihydroxy-5beta-pregnane-3,11,20-trione + NADP+ <=> Cortisone + NADPH + H+ (R02893, EC 1.3.1.3). Catalysed by 3-oxo-5-beta-steroid 4-dehydrogenase: 102235761, 102229839.
* Tetrahydrocorticosterone => 3alpha,21-Dihydroxy-5beta-pregnane-11,20-dione. Tetrahydrocorticosterone + NADP+ <=> 3alpha,21-Dihydroxy-5beta-pregnane-11,20-dione + NADPH + H+ (R04840, EC 1.1.1.146). Catalysed by corticosteroid 11-beta-dehydrogenase isozyme 1: 102233382, 102223004.

Other genes on the map:
* dhrs11a (102219736): dehydrogenase/reductase SDR family member 11 [K22970; EC 1.1.1.62, 1.1.1.270]
* 102238341: dehydrogenase/reductase SDR family member 11-like [K22970; EC 1.1.1.62, 1.1.1.270]
* 102238369: dehydrogenase/reductase SDR family member 11-like [K22970; EC 1.1.1.62, 1.1.1.270]

Compounds on the reference map, across all species:
Cholesterol; Androstenedione; Progesterone; Estrone; Androsterone; Testosterone; 5alpha-Androstane-3,17-dione; Cortisol; Cortisone; Estradiol-17beta; 18-Hydroxycorticosterone; 17alpha-Hydroxyprogesterone; Dehydroepiandrosterone; Aldosterone; Pregnenolone; Corticosterone; 4-Methylpentanal; Estradiol-17alpha; Estrone 3-sulfate; 11-Deoxycorticosterone; 5alpha-Pregnane-3,20-dione; 11alpha-Hydroxyprogesterone; 5beta-Androstane-3,17-dione; Androstan-3alpha,17beta-diol; Dihydrotestosterone; 6beta-Hydroxy-17beta-estradiol; 20alpha-Hydroxy-4-pregnen-3-one; Androstenediol; Etiocholanolone; 17alpha,20alpha-Dihydroxypregn-4-en-3-one; Dehydroepiandrosterone sulfate; Testololactone; 17alpha-Hydroxypregnenolone; 16alpha-Hydroxydehydroepiandrosterone; 16alpha-Hydroxyandrost-4-ene-3,17-dione; Estriol; 11beta-Hydroxyandrost-4-ene-3,17-dione; Adrenosterone; 19-Hydroxyandrost-4-ene-3,17-dione; 7alpha-Hydroxytestosterone; 5beta-Dihydrotestosterone; 19-Hydroxytestosterone; 19-Oxotestosterone; 7alpha-Hydroxyandrost-4-ene-3,17-dione; 19-Oxoandrost-4-ene-3,17-dione; 2-Hydroxyestrone; 2-Methoxyestrone; 16alpha-Hydroxyestrone; 2-Hydroxyestradiol; 2-Methoxy-17beta-estradiol; 17alpha,21-Dihydroxy-5beta-pregnane-3,11,20-trione; Tetrahydrocortisone; Dihydrocortisol; Urocortisol; 11beta,21-Dihydroxy-3,20-oxo-5beta-pregnan-18-al; 3alpha,11beta,21-Trihydroxy-20-oxo-5beta-pregnan-18-al; 11beta,21-Dihydroxy-5beta-pregnane-3,20-dione; Tetrahydrocorticosterone; 21-Hydroxy-5beta-pregnane-3,11,20-trione; 3alpha,21-Dihydroxy-5beta-pregnane-11,20-dione; 5beta-Pregnane-3,20-dione; Pregnanolone; Cortolone; Cortol; 3alpha,20alpha,21-Trihydroxy-5beta-pregnan-11-one; Pregnanediol; 21-Hydroxypregnenolone; 17alpha,21-Dihydroxypregnenolone; 11-Deoxycortisol; 11beta,17alpha,21-Trihydroxypregnenolone; 11-Dehydrocorticosterone; 21-Deoxycortisol; 11beta-Hydroxyprogesterone; 17alpha,20alpha-Dihydroxycholesterol; 20alpha-Hydroxycholesterol; 20alpha,22beta-Dihydroxycholesterol; 22(R)-Hydroxycholesterol; Estradiol-17beta 3-glucuronide; 16-Glucuronide-estriol; Estradiol-17beta 3-sulfate; 2-Methoxyestrone 3-sulfate; 2-Methoxyestradiol-17beta 3-sulfate; 2-Methoxy-estradiol-17beta 3-glucuronide; 2-Methoxyestrone 3-glucuronide; Estrone glucuronide; Testosterone glucuronide; Androsterone glucuronide; Etiocholan-3alpha-ol-17-one 3-glucuronide; Allopregnanolone; Allotetrahydrodeoxycorticosterone; 7alpha-Hydroxypregnenolone; Aldosterone hemiacetal; 5alpha-Dihydrodeoxycorticosterone; 5alpha-Pregnan-20alpha-ol-3-one; 5alpha-Pregnane-3alpha,20alpha-diol; Cholesterol sulfate; 3beta-Hydroxypregn-5-en-20-one sulfate; 7alpha-Hydroxydehydroepiandrosterone; 11beta,17beta-Dihydroxy-4-androsten-3-one; 5alpha-Pregnan-17alpha-ol-3,20-dione; 5alpha-Pregnane-3alpha,17alpha-diol-20-one

Name of this pathway: Steroid hormone biosynthesis - Xiphophorus maculatus (southern platyfish)
KEGG pathway xma00140
Class: Metabolism > Lipid metabolism

Steroid hormones derived from cholesterol are a class of biologically active compounds in vertebrates. The cholesterol side-chain cleavage enzyme CYP11A1 catalyzes conversion of cholesterol, a C27 compound, to the first C21 steroid, pregnenolone, which is converted by a bifunctional enzyme complex to the gestagen hormone, progesterone. Pregnenolone and progesterone are the starting materials for the three groups of steroids: C21 steroids of glucocorticoids and mineralocorticoids, C19 steroids of androgens, and C18 steroids of estrogens. (i) Progesterone is converted by hydroxylations at carbons 21 and 11 to corticosterone, which is further modified by hydroxylation and oxydoreduction at carbon 18 to yield aldosterone, a mineralcorticoid. Cortisol, the main glucocorticoid, is formed from 17alpha-hydroxyprogesterone with 11-deoxycortisol as an intermediate. (ii) Male hormone testosterone is formed from pregnenolone by two pathways, delta5 pathway via dehydroepiandrosterone and delta4 pathway via androstenedione. The enzyme CYP17A1 is responsible for the 17,20 lyase and 17alpha-hydroxylase activities in respective pathways. (iii) Female hormones estrone and estradiol are formed from testosterone and 4-androstene-3,17-dione by oxidative removal of the C19 methyl group and subsequent aromatization of ring A. In addition to these three groups, recent studies show that there is another group, termed neurosteroids, synthesized in the brain rather than the peripheral endocrine gland.

Modules complete in this genome:
* Steroid hormone biosynthesis, cholesterol => pregnenolone => progesterone (M00107)
* C21-Steroid hormone biosynthesis, progesterone => cortisol/cortisone (M00109)
* C19/C18-Steroid hormone biosynthesis, pregnenolone => androstenedione => estrone (M00110)
* C19-Steroid hormone biosynthesis, pregnenolone => testosterone => dihydrotestosterone (M00976)

Related pathways:
* Steroid biosynthesis
